MapMan bin: Photosynthesis > photophosphorylation > photosystem II > PS-II complex > reaction center complex > cytochrome b559 heterodimer > beta component PsbF
Species: Arabidopsis thaliana
Database: MapMan bin assignment (Mercator4 X4, Ensembl Plants 39)
Identifier: 1.1.1.2.1.5.2
Parent bin: Photosynthesis > photophosphorylation > photosystem II > PS-II complex > reaction center complex > cytochrome b559 heterodimer

Genes assigned to this bin (1):
- psbF (photosystem II protein VI)
